GMP biosynthesis in Hyella patelloides LEGE 07179

Class: Purine metabolism. Proteins placed by automatic annotation (unreviewed entries).

Sub-pathway: GMP from XMP (L-Gln route)
Step 1 of 1: GMP synthase (glutamine-hydrolyzing) (EC 6.3.5.2). Genes: guaA (H1P_1260010, A0A563VKE5)
  XMP + L-glutamine + ATP + H2O = GMP + L-glutamate + AMP + diphosphate + 2 H(+) [RHEA:11680]
